Organism: Tsuneonella suprasediminis. Proteins placed by automatic annotation (unreviewed entries).

Sub-pathway: phosphatidylethanolamine from CDP-diacylglycerol
Step 2 of 2: phosphatidylserine decarboxylase (EC 4.1.1.65). Genes: psd (D6858_14000, A0A419QZI0)
  a 1,2-diacyl-sn-glycero-3-phospho-L-serine + H(+) = a 1,2-diacyl-sn-glycero-3-phosphoethanolamine + CO2 [RHEA:20828]

Pathway: phosphatidylethanolamine biosynthesis (phospholipid metabolism) in Tsuneonella suprasediminis.
